LPS O-antigen biosynthesis in Pseudomonas tritici

Class: Bacterial outer membrane biogenesis. Proteins placed by automatic annotation (unreviewed entries).

Member: dTDP-4-dehydrorhamnose reductase (EC 1.1.1.133). Genes: HU722_0026385 (A0A8H9YQX1), rfbD (HU722_0002370, A0A8I0CZE5)
  dTDP-beta-L-rhamnose + NADP(+) = dTDP-4-dehydro-beta-L-rhamnose + NADPH + H(+) [RHEA:21796]
